Glycine, serine and threonine metabolism in Xanthomonas albilineans (strain GPE PC73 / CFBP 7063)
Subsystem of Path2Models BMID000000140914, a genome-scale metabolic model of Xanthomonas albilineans (strain GPE PC73 / CFBP 7063). It holds 32 reactions and 58 genes.
The model assigns no subsystems; reactions are grouped by the KEGG pathway of their KEGG reaction, so a group may be only a fragment of its pathway. Arrows are two-way because the pipeline did not curate directions.

- 2-oxoglutarate + L-2,4-diazaniumylbutyrate <-> L-aspartate 4-semialdehyde + L-glutamate in the intracellular. L-2,4-diaminobutyrate:2-oxoglutarate 4-aminotransferase (EC 2.6.1.-, 2.6.1.76), encoded by XALc_1052.
- H(+) + 4-phosphonato-L-aspartic acid(2-) + NADPH <-> L-aspartate 4-semialdehyde + NADP(+) + phosphate in the intracellular. L-Aspartate-4-semialdehyde:NADP+ oxidoreductase (phosphorylating) (EC 1.2.1.11), encoded by XALc_0981 or MetaCyc_GJN1_980_MONOMER.
- H(+) + NADH(2-) + L-aspartate 4-semialdehyde <-> L-homoserine zwitterion + NAD(+) in the intracellular. L-Homoserine:NAD+ oxidoreductase (EC 1.1.1.3), encoded by XALc_1240 or XALc_2184.
- H(+) + O-phosphonato-L-homoserine(2-) + ADP <-> ATP + L-homoserine zwitterion in the intracellular. ATP:L-homoserine O-phosphotransferase (EC 2.7.1.39), encoded by XALc_1241 or MetaCyc_GJN1_1240_MONOMER.
- H(+) + L-aspartate 4-semialdehyde + NADPH <-> L-homoserine zwitterion + NADP(+) in the intracellular. L-homoserine:NADP+ oxidoreductase (EC 1.1.1.3), encoded by XALc_1240 or XALc_2184 or MetaCyc_GJN1_2177_MONOMER or MetaCyc_GJN1_1239_MONOMER.
- H(+) + betaine aldehyde + NADPH <-> NADP(+) + choline in the intracellular. R08558 (EC 1.1.1.-, 1.1.1.1), encoded by XALc_2199.
- choline + an oxidized electron acceptor <-> AH2 + betaine aldehyde in the intracellular. choline:acceptor 1-oxidoreductase (EC 1.1.99.1), encoded by XALc_2199 or MetaCyc_GJN1_2192_MONOMER.
- H(+) + NADH(2-) + betaine aldehyde <-> NAD(+) + choline in the intracellular. R08557 (EC 1.1.1.-, 1.1.1.1, 1.1.99.1), encoded by XALc_2199 or MetaCyc_GJN1_2192_MONOMER.
- H(+) + NADH(2-) + 3-phospho-hydroxypyruvate <-> 3-phospho-D-glycerate + NAD(+) in the intracellular. 3-Phospho-D-glycerate:NAD+ 2-oxidoreductase (EC 1.1.1.95), encoded by XALc_0394 or XALc_1326 or MetaCyc_GJN1_394_MONOMER or MetaCyc_GJN1_1325_MONOMER.
- 3-phospho-D-glycerate <-> 2-phospho-D-glycerate in the intracellular. 2-Phospho-D-glycerate 2,3-phosphomutase (EC 5.4.2.1, 5.4.2.4), encoded by XALc_0563 or XALc_2067 or MetaCyc_GJN1_562_MONOMER or MetaCyc_GJN1_2060_MONOMER.
- 2 H(+) + NADH(2-) + L-2-amino-3-oxobutanoate <-> L-threonine zwitterion + NAD(+) in the intracellular. L-threonine:NAD+ oxidoreductase (EC 1.1.1.103), encoded by XALc_0561 or MetaCyc_GJN1_560_MONOMER.
- H(+) + NADH(2-) + lipoylprotein <-> dihydrolipoylprotein + NAD(+) in the intracellular. dihydrolipoylprotein:NAD+ oxidoreductase (EC 1.8.1.4), encoded by XALc_1670 or XALc_2914.
- NH4(+) + dihydrolipoylprotein + (6R)-5,10-methylenetetrahydrofolate <-> (6S)-5,6,7,8-tetrahydrofolate + S(8)-aminomethyldihydrolipoylprotein in the intracellular. S-aminomethyldihydrolipoylprotein:(6S)-tetrahydrofolate aminomethyltransferase (ammonia-forming) (EC 2.1.2.10), encoded by XALc_2205 or XALc_2843.
- CO(2) + S(8)-aminomethyldihydrolipoylprotein <-> glycine + lipoylprotein in the intracellular. glycine:lipoylprotein oxidoreductase (decarboxylating and acceptor-aminomethylating) (EC 1.4.4.2), encoded by XALc_0878.
- (6R)-5,10-methylenetetrahydrofolate + H2O + glycine <-> L-serine + (6S)-5,6,7,8-tetrahydrofolate in the intracellular. 5,10-Methylenetetrahydrofolate:glycine hydroxymethyltransferase (EC 2.1.2.1), encoded by XALc_2843 or XALc_2205 or MetaCyc_GJN1_2835_MONOMER.
- H2O + L-cystathionine dizwitterion <-> homocysteine zwitterion + L-serine in the intracellular. L-serine hydro-lyase (adding homocysteine; L-cystathionine-forming) (EC 4.2.1.22), encoded by XALc_2713 or MetaCyc_GJN1_2722_MONOMER or MetaCyc_GJN1_2705_MONOMER.
- homocysteine zwitterion + betaine <-> N,N-dimethylglycine zwitterion + L-methionine zwitterion in the intracellular. Trimethylaminoacetate:L-homosysteine S-methyltransferase (EC 2.1.1.5), encoded by XALc_0169 or XALc_1766 or XALc_1767 or XALc_2486.
- NH4(+) + pyruvate <-> L-serine in the intracellular. L-serine ammonia-lyase (EC 4.2.1.13, 4.3.1.15, 4.3.1.17, 4.3.1.19), encoded by XALc_2179 or XALc_0756.
- H(+) + CMP + 3-sn-phosphatidyl-L-serine <-> a CDP-diacylglycerol + L-serine in the intracellular. CDP-diacylglycerol:L-serine 3-phosphatidyltransferase (EC 2.7.8.8), encoded by XALc_1640 or XALc_2678 or MetaCyc_GJN1_1637_MONOMER or MetaCyc_GJN1_2670_MONOMER.
- H2O + D-glyceraldehyde 3-phosphate + L-tryptophan zwitterion <-> L-serine + (1S,2R)-1-C-(indol-3-yl)glycerol 3-phosphate(2-) in the intracellular. L-serine hydro-lyase [adding 1-C-(indol-3-yl)glycerol 3-phosphate; L-tryptophan and glyceraldehyde-3-phosphate-forming] (EC 4.2.1.20), encoded by XALc_0986 or XALc_0987 or MetaCyc_GJN1_985_MONOMER or MetaCyc_GJN1_986_MONOMER.
- H2O + L-cysteine zwitterion <-> H(+) + L-serine + hydrogen sulfide in the intracellular. L-serine hydro-lyase (adding hydrogen sulfide, L-cysteine-forming) (EC 4.2.1.22, 4.4.1.1), encoded by XALc_2713.
- L-serine + glyoxylate <-> glycine + 3-hydroxypyruvate in the intracellular. L-Serine:glyoxylate aminotransferase (EC 2.6.1.45), encoded by XALc_2843.
- H(+) + CoA + L-2-amino-3-oxobutanoate <-> acetyl-CoA(4-) + glycine in the intracellular. Acetyl-CoA:glycine C-acetyltransferase (EC 2.3.1.29, 2.3.1.37), encoded by XALc_0560 or MetaCyc_GJN1_559_MONOMER.
- pyruvate + L-serine <-> L-alanine zwitterion + 3-hydroxypyruvate in the intracellular. L-Serine:pyruvate aminotransferase (EC 2.6.1.51), encoded by MetaCyc_GJN1_2357_MONOMER.
- H2O + O-phospho-L-serine <-> L-serine + phosphate in the intracellular. O-phospho-L-serine phosphohydrolase (EC 3.1.3.2, 3.1.3.26, 3.1.3.3, 3.1.3.8), encoded by MetaCyc_GJN1_1780_MONOMER.
- H2O + betaine aldehyde + NAD(+) <-> 2 H(+) + NADH(2-) + betaine in the intracellular. p-cumic alcohol:NAD+ oxidoreductase (EC 1.2.1.3, 1.2.1.8), encoded by MetaCyc_GJN1_3032_MONOMER.
- NH4(+) + 2-oxobutanoate <-> L-threonine zwitterion in the intracellular. L-threonine ammonia-lyase (2-oxobutanoate-forming) (EC 4.3.1.19), encoded by XALc_0756 or MetaCyc_GJN1_755_MONOMER.
- O-phosphonato-L-homoserine(2-) + H2O <-> L-threonine zwitterion + phosphate in the intracellular. O-phospho-L-homoserine phosphate-lyase (adding water;L-threonine-forming) (EC 4.2.3.1, 4.2.99.2), encoded by XALc_1246 or MetaCyc_GJN1_1245_MONOMER.
- 2-oxoglutarate + O-phospho-L-serine <-> 3-phospho-hydroxypyruvate + L-glutamate in the intracellular. 3-Phosphoserine:2-oxoglutarate aminotransferase (EC 2.6.1.52), encoded by XALc_1704 or MetaCyc_GJN1_1701_MONOMER.
- H2O + L-cystathionine dizwitterion <-> NH4(+) + 2-oxobutanoate + L-cysteine zwitterion in the intracellular. L-cystathionine cysteine-lyase (deaminating; 2-oxobutanoate-forming) (EC 4.4.1.1), encoded by XALc_2712 or MetaCyc_GJN1_2704_MONOMER.
- NH4(+) + hydrogen peroxide + methylglyoxal <-> ammonioacetone + H2O + dioxygen in the intracellular. aminoacetone:oxygen oxidoreductase(deaminating) (EC 1.4.3.21, 1.4.3.4), no gene assigned.
- ATP + L-aspartate(1-) <-> 4-phosphonato-L-aspartic acid(2-) + ADP in the intracellular. ATP:L-aspartate 4-phosphotransferase (EC 2.7.2.4), encoded by XALc_1038 or XALc_1240 or MetaCyc_GJN1_1037_MONOMER.

Genes: XALc_0563, XALc_2067, MetaCyc_GJN1_562_MONOMER, MetaCyc_GJN1_2060_MONOMER, XALc_1052, XALc_2199, MetaCyc_GJN1_2192_MONOMER, XALc_0394, XALc_1326, MetaCyc_GJN1_394_MONOMER, MetaCyc_GJN1_1325_MONOMER, XALc_2713, MetaCyc_GJN1_2722_MONOMER, MetaCyc_GJN1_2705_MONOMER, XALc_2712, MetaCyc_GJN1_2704_MONOMER, XALc_1038, XALc_1240, MetaCyc_GJN1_1037_MONOMER, XALc_1704, MetaCyc_GJN1_1701_MONOMER, XALc_2843, XALc_2205, MetaCyc_GJN1_2835_MONOMER, XALc_0756, MetaCyc_GJN1_755_MONOMER, XALc_1246, MetaCyc_GJN1_1245_MONOMER, XALc_0561, MetaCyc_GJN1_560_MONOMER, XALc_0560, MetaCyc_GJN1_559_MONOMER, XALc_0981, MetaCyc_GJN1_980_MONOMER, XALc_2179, XALc_1241, MetaCyc_GJN1_1240_MONOMER, XALc_0878, XALc_2184, MetaCyc_GJN1_2177_MONOMER, MetaCyc_GJN1_1239_MONOMER, XALc_1670, XALc_2914, XALc_1640, XALc_2678, MetaCyc_GJN1_1637_MONOMER, MetaCyc_GJN1_2670_MONOMER, XALc_0986, XALc_0987, MetaCyc_GJN1_985_MONOMER, MetaCyc_GJN1_986_MONOMER, XALc_0169, XALc_1766, XALc_1767, XALc_2486, MetaCyc_GJN1_1780_MONOMER, MetaCyc_GJN1_3032_MONOMER, MetaCyc_GJN1_2357_MONOMER